Pathway: ABC transporters - Brassica rapa (field mustard)
KEGG pathway brp02010
Organism: Brassica rapa (field mustard) (Eukaryotes > Plants > Eudicots > Mustard family)
Genes are placed on KEGG's reference pathway by orthology. The organism may not use every step.
Class: Environmental Information Processing > Membrane transport

Genes
- 103857992: ABC transporter A family member 1 [K05643]
- 103834871: ABC transporter B family member 28 [K05657]
- LOC103857645 (103857645): ABC transporter B family member 1 [K05658; EC 7.6.2.2]
- LOC103830291 (103830291): ABC transporter B family member 5 [K05658; EC 7.6.2.2]
- LOC103830345 (103830345): ABC transporter B family member 21 [K05658; EC 7.6.2.2]
- LOC103836650 (103836650): ABC transporter B family member 11 [K05658; EC 7.6.2.2]
- LOC103837017 (103837017): ABC transporter B family member 22-like [K05658; EC 7.6.2.2]
- LOC103837035 (103837035): ABC transporter B family member 19 [K05658; EC 7.6.2.2]
- LOC103839000 (103839000): ABC transporter B family member 14 [K05658; EC 7.6.2.2]
- LOC103839008 (103839008): ABC transporter B family member 13 isoform X1 [K05658; EC 7.6.2.2]
- LOC103844578 (103844578): ABC transporter B family member 11-like [K05658; EC 7.6.2.2]
- LOC103854198 (103854198): ABC transporter B family member 15 isoform X3 [K05658; EC 7.6.2.2]
- LOC103845914 (103845914): ABC transporter B family member 5 [K05658; EC 7.6.2.2]
- LOC103857869 (103857869): ABC transporter B family member 6 isoform X1 [K05658; EC 7.6.2.2]
- LOC103865567 (103865567): ABC transporter B family member 1 [K05658; EC 7.6.2.2]
- LOC103866318 (103866318): ABC transporter B family member 4 [K05658; EC 7.6.2.2]
- LOC103860964 (103860964): ABC transporter B family member 9 [K05658; EC 7.6.2.2]
- LOC103861599 (103861599): ABC transporter B family member 2-like [K05658; EC 7.6.2.2]
- LOC103866412 (103866412): ABC transporter B family member 4 [K05658; EC 7.6.2.2]
- LOC103867037 (103867037): ABC transporter B family member 6 [K05658; EC 7.6.2.2]
- LOC103863175 (103863175): ABC transporter B family member 20 [K05658; EC 7.6.2.2]
- LOC103863726 (103863726): ABC transporter B family member 2 [K05658; EC 7.6.2.2]
- LOC103871850 (103871850): ABC transporter B family member 10 isoform X2 [K05658; EC 7.6.2.2]
- LOC103839196 (103839196): ABC transporter B family member 22-like isoform X1 [K05658; EC 7.6.2.2]
- LOC103839712 (103839712): ABC transporter B family member 7 [K05658; EC 7.6.2.2]
- LOC103875158 (103875158): ABC transporter B family member 22 [K05658; EC 7.6.2.2]
- LOC103875045 (103875045): putative ABC transporter B family member 8 isoform X2 [K05658; EC 7.6.2.2]
- LOC103875124 (103875124): ABC transporter B family member 19 [K05658; EC 7.6.2.2]
- LOC103875161 (103875161): ABC transporter B family member 15 [K05658; EC 7.6.2.2]
- LOC103875160 (103875160): ABC transporter B family member 22-like [K05658; EC 7.6.2.2]
- LOC103856704 (103856704): ABC transporter B family member 25, mitochondrial [K05662]
- LOC103854311 (103854311): ABC transporter B family member 23, mitochondrial [K05662]
- LOC103845253 (103845253): ABC transporter B family member 25, mitochondrial [K05662]
- 103870195: ABC transporter C family member 7 [K05665; EC 7.6.2.3]
- 103842075: ABC transporter C family member 14 [K05666]
- 103871477: ABC transporter C family member 4 isoform X1 [K05666]
- LOC103860968 (103860968): LOW QUALITY PROTEIN: ABC transporter C family member 13 [K05674]
- 103835090: ABC transporter D family member 1 isoform X2 [K25819; EC 7.6.2.4]
- 103868935: ABC transporter G family member 14 [K05681]
- 103846993: ABC transporter G family member 22 isoform X1 [K05681]
- 103875364: ABC transporter G family member 21 [K05681]
- 103850624: ABC transporter G family member 22 [K05681]
- 103830821: ABC transporter G family member 25 [K05681]
- 103852742: ABC transporter G family member 25 [K05681]
- 103853896: ABC transporter G family member 21 [K05681]
- 103831710: ABC transporter G family member 25 [K05681]
- 103840226: ABC transporter G family member 14 [K05681]
- 103861692: ABC transporter G family member 9-like [K05681]
- 103832679: ABC transporter G family member 10 [K05681]
- 103841427: ABC transporter G family member 18 [K05681]
- 103845754: ABC transporter G family member 23 [K05681]
- 103846560: ABC transporter G family member 6 [K05681]
- 103852072: ABC transporter G family member 8 [K05681]
- 103860379: ABC transporter G family member 5 [K05681]
- 103863189: ABC transporter G family member 19 [K05681]
- 103863191: ABC transporter G family member 17 [K05681]
- 103863192: ABC transporter G family member 16 [K05681]
- 103863483: ABC transporter G family member 4 [K05681]
- 103865592: ABC transporter G family member 2 [K05681]
- 103867761: ABC transporter G family member 1 [K05681]
- 103869210: ABC transporter G family member 15 [K05681]
- 103868565: ABC transporter G family member 12 [K05681]
- 103872563: ABC transporter G family member 11 [K05681]
- 103871283: ABC transporter G family member 13 [K05681]
- 103835938: ABC transporter G family member 11 [K05681]
- 103863472: ABC transporter G family member 27 isoform X1 [K05681]
- 103832795: ABC transporter G family member 7 isoform X1 [K05681]
- 103849750: ABC transporter G family member 26 isoform X2 [K05681]
- 103863359: LOW QUALITY PROTEIN: ABC transporter G family member 19 [K05681]
- LOC103867209 (103867209): ABC transporter G family member 33 isoform X1 [K08711]
- LOC103857621 (103857621): ABC transporter G family member 34 [K08711]
- LOC103840078 (103840078): ABC transporter G family member 29 [K08711]
- LOC103864997 (103864997): ABC transporter G family member 31 [K08711]
- LOC103864743 (103864743): ABC transporter G family member 32 [K08711]
- LOC103865539 (103865539): ABC transporter G family member 39 [K08711]
- LOC103872309 (103872309): ABC transporter G family member 35 [K08711]
- LOC103830393 (103830393): ABC transporter G family member 36 [K08711]
- LOC103875047 (103875047): ABC transporter G family member 38 [K08711]
- LOC103872346 (103872346): ABC transporter G family member 40 [K08711]
- LOC103836039 (103836039): ABC transporter G family member 35 [K08711]
- LOC103872310 (103872310): ABC transporter G family member 35 [K08711]
- LOC103869830 (103869830): ABC transporter G family member 29 isoform X1 [K08711]
- LOC103868363 (103868363): ABC transporter G family member 41 isoform X4 [K08711]
- LOC103860769 (103860769): ABC transporter G family member 42 [K08711]
- LOC103829932 (103829932): ABC transporter G family member 37 isoform X3 [K08711]
- LOC103865586 (103865586): ABC transporter G family member 33 isoform X4 [K08711]
- LOC103858264 (103858264): ABC transporter G family member 31 isoform X1 [K08711]
- LOC103861137 (103861137): ABC transporter G family member 42 [K08711]
- LOC103867211 (103867211): LOW QUALITY PROTEIN: ABC transporter G family member 33 [K08711]
